# Pentose phosphate pathway - Streptomyces rapamycinicus
KEGG pathway src00030
Organism: Streptomyces rapamycinicus (Prokaryotes > Bacteria > Actinomycetota > Streptomyces)
Projected from a reference pathway through KEGG orthologs, so not all of it need apply to this organism.
Class: Metabolism > Carbohydrate metabolism

The pentose phosphate pathway is a process of glucose turnover that produces NADPH as reducing equivalents and pentoses as essential parts of nucleotides. There are two different phases in the pathway. One is irreversible oxidative phase in which glucose-6P is converted to ribulose-5P by oxidative decarboxylation, and NADPH is generated. The other is reversible non-oxidative phase in which phosphorylated sugars are interconverted to generate xylulose-5P, ribulose-5P, and ribose-5P. Phosphoribosyl pyrophosphate (PRPP) formed from ribose-5P is an activated compound used in the biosynthesis of histidine and purine/pyrimidine nucleotides. This pathway map also shows the Entner-Doudoroff pathway where 6-P-gluconate is dehydrated and then cleaved into pyruvate and glyceraldehyde-3P.

Pentose phosphate pathway (Pentose phosphate cycle) (module M00004, complete in this genome)
1) beta-D-Glucose 6-phosphate => D-Glucono-1,5-lactone 6-phosphate. beta-D-Glucose 6-phosphate + NADP+ <=> D-Glucono-1,5-lactone 6-phosphate + NADPH + H+ (R02736, EC 1.1.1.363, 1.1.1.49). Catalysed by glucose-6-phosphate 1-dehydrogenase: M271_11710, M271_31795, M271_36660. Alternatively: beta-D-Glucose 6-phosphate + NAD+ <=> D-Glucono-1,5-lactone 6-phosphate + NADH + H+ (R10907, EC 1.1.1.363). Catalysed by glucose-6-phosphate 1-dehydrogenase: M271_11710, M271_31795, M271_36660.
2) D-Glucono-1,5-lactone 6-phosphate => 6-Phospho-D-gluconate. D-Glucono-1,5-lactone 6-phosphate + H2O <=> 6-Phospho-D-gluconate (R02035, EC 3.1.1.31). Catalysed by 6-phosphogluconolactonase: M271_36650.
3) 6-Phospho-D-gluconate => D-Ribulose 5-phosphate. 6-Phospho-D-gluconate + NADP+ <=> D-Ribulose 5-phosphate + CO2 + NADPH + H+ (R01528, EC 1.1.1.44). Catalysed by 6-phosphogluconate dehydrogenase: M271_05440, M271_11715, M271_25130. Alternatively: 6-Phospho-D-gluconate + NAD+ <=> D-Ribulose 5-phosphate + CO2 + NADH + H+ (R10221, EC 1.1.1.343). Catalysed by 6-phosphogluconate dehydrogenase: M271_05440, M271_11715, M271_25130.
4) D-Ribulose 5-phosphate <=> D-Xylulose 5-phosphate (R01529, EC 5.1.3.1). Catalysed by ribulose-phosphate 3-epimerase: M271_10130.
5) From the product of step 3: D-Ribulose 5-phosphate <=> D-Ribose 5-phosphate. D-Ribose 5-phosphate <=> D-Ribulose 5-phosphate (R01056, EC 5.3.1.6). Catalysed by ribose 5-phosphate isomerase B: M271_08685, M271_13775, M271_32090, M271_41680.
6) D-Ribose 5-phosphate + D-Xylulose 5-phosphate <=> Sedoheptulose 7-phosphate + D-Glyceraldehyde 3-phosphate. Sedoheptulose 7-phosphate + D-Glyceraldehyde 3-phosphate <=> D-Ribose 5-phosphate + D-Xylulose 5-phosphate (R01641, EC 2.2.1.1). Catalysed by transketolase: M271_06390, M271_11720, M271_36670, M271_38660, M271_42375, M271_42380.
7) Sedoheptulose 7-phosphate + D-Glyceraldehyde 3-phosphate <=> D-Erythrose 4-phosphate + D-Fructose 6-phosphate (R08575, EC 2.2.1.2). Catalysed by transaldolase: M271_36665.
8) D-Erythrose 4-phosphate + D-Xylulose 5-phosphate <=> D-Fructose 6-phosphate + D-Glyceraldehyde 3-phosphate. D-Fructose 6-phosphate + D-Glyceraldehyde 3-phosphate <=> D-Erythrose 4-phosphate + D-Xylulose 5-phosphate (R01067, EC 2.2.1.1). Catalysed by transketolase: M271_06390, M271_11720, M271_36670, M271_38660, M271_42375, M271_42380.
9) D-Fructose 6-phosphate <=> alpha-D-Glucose 6-phosphate. alpha-D-Glucose 6-phosphate <=> D-Fructose 6-phosphate (R13199, EC 5.3.1.9). Catalysed by glucose-6-phosphate isomerase: pgi (M271_36645); glucose-6-phosphate isomerase, archaeal: M271_42445.
10) alpha-D-Glucose 6-phosphate <=> beta-D-Glucose 6-phosphate (R02739, EC 5.3.1.9). Catalysed by glucose-6-phosphate isomerase: pgi; glucose-6-phosphate isomerase, archaeal: M271_42445.

Formaldehyde assimilation, ribulose monophosphate pathway (module M00345, partly present)
1) D-Ribulose 5-phosphate + Formaldehyde <=> D-arabino-Hex-3-ulose 6-phosphate. Reaction R05338. No gene is listed for this step.
2) D-arabino-Hex-3-ulose 6-phosphate <=> D-Fructose 6-phosphate. Reaction R05339. No gene is listed for this step.
3) D-Fructose 6-phosphate => D-Fructose 1,6-bisphosphate. ATP + D-Fructose 6-phosphate <=> ADP + D-Fructose 1,6-bisphosphate (R00756, EC 2.7.1.11). Catalysed by ATP-dependent phosphofructokinase / diphosphate-dependent phosphofructokinase: M271_07695, M271_16840, M271_25955, M271_35745.
4) D-Fructose 1,6-bisphosphate <=> D-Glyceraldehyde 3-phosphate. D-Fructose 1,6-bisphosphate <=> Glycerone phosphate + D-Glyceraldehyde 3-phosphate (R01068, EC 4.1.2.13). Catalysed by fructose-bisphosphate aldolase, class II: M271_06170, M271_23840.

Further reactions
  2-Dehydro-3-deoxy-6-phospho-D-gluconate <=> D-Glyceraldehyde 3-phosphate + Pyruvate (R05605, EC 4.1.2.14). Catalysed by 2-dehydro-3-deoxyphosphogluconate aldolase / (4S)-4-hydroxy-2-oxoglutarate aldolase: M271_13535, M271_14520, M271_34200, M271_39265, M271_42415.
  D-Ribose 5-phosphate <=> 5-Phospho-alpha-D-ribose 1-diphosphate. ATP + D-Ribose 5-phosphate <=> AMP + 5-Phospho-alpha-D-ribose 1-diphosphate (R01049, EC 2.7.6.1). Catalysed by ribose-phosphate pyrophosphokinase: M271_19625.
  2-Dehydro-3-deoxy-D-gluconate => 2-Dehydro-3-deoxy-6-phospho-D-gluconate. ATP + 2-Dehydro-3-deoxy-D-gluconate <=> ADP + 2-Dehydro-3-deoxy-6-phospho-D-gluconate (R01541, EC 2.7.1.45). Catalysed by 2-dehydro-3-deoxygluconokinase: M271_13540, M271_14530, M271_19020.
  D-Xylulose 5-phosphate => D-Glyceraldehyde 3-phosphate. D-Xylulose 5-phosphate + Orthophosphate <=> Acetyl phosphate + D-Glyceraldehyde 3-phosphate + H2O (R01621, EC 4.1.2.9). Catalysed by xylulose-5-phosphate/fructose-6-phosphate phosphoketolase: M271_07280.
  D-Fructose 6-phosphate <=> D-Fructose 1,6-bisphosphate. Diphosphate + D-Fructose 6-phosphate <=> Orthophosphate + D-Fructose 1,6-bisphosphate (R00764, EC 2.7.1.90). Catalysed by ATP-dependent phosphofructokinase / diphosphate-dependent phosphofructokinase: M271_07695, M271_16840, M271_25955, M271_35745.
  D-Fructose 1,6-bisphosphate => D-Fructose 6-phosphate. D-Fructose 1,6-bisphosphate + H2O <=> D-Fructose 6-phosphate + Orthophosphate (R00762, EC 3.1.3.11). Catalysed by fructose-1,6-bisphosphatase II: glpX (M271_18705).
  alpha-D-Glucose 6-phosphate <=> beta-D-Fructose 6-phosphate (R02740, EC 5.3.1.9). Catalysed by glucose-6-phosphate isomerase: pgi; glucose-6-phosphate isomerase, archaeal: M271_42445.
  D-Gluconic acid => 6-Phospho-D-gluconate. ATP + D-Gluconic acid <=> ADP + 6-Phospho-D-gluconate (R01737, EC 2.7.1.12). Catalysed by gluconokinase: M271_28740.
  D-Ribose <=> D-Ribose 5-phosphate. ATP + D-Ribose <=> ADP + D-Ribose 5-phosphate (R01051, EC 2.7.1.15). Catalysed by ribokinase: M271_31440.
  beta-D-Glucose <=> D-Glucono-1,5-lactone. beta-D-Glucose + NAD+ <=> D-Glucono-1,5-lactone + NADH + H+ (R01520, EC 1.1.1.47). Catalysed by glucose 1-dehydrogenase: M271_06045, M271_14500.
  beta-D-Glucose <=> D-Glucono-1,5-lactone. beta-D-Glucose + NADP+ <=> D-Glucono-1,5-lactone + NADPH + H+ (R01521, EC 1.1.1.47). Catalysed by glucose 1-dehydrogenase: M271_06045, M271_14500.
  2-Deoxy-D-ribose 5-phosphate <=> D-Glyceraldehyde 3-phosphate. 2-Deoxy-D-ribose 5-phosphate <=> D-Glyceraldehyde 3-phosphate + Acetaldehyde (R01066, EC 4.1.2.4). Catalysed by deoxyribose-phosphate aldolase: M271_28965.
  Deoxyribose <=> 2-Deoxy-D-ribose 5-phosphate. 2-Deoxy-D-ribose 5-phosphate + ADP <=> Deoxyribose + ATP (R02750, EC 2.7.1.15). Catalysed by ribokinase: M271_31440.

Modules complete in this genome
  Pentose phosphate pathway (Pentose phosphate cycle) (M00004)
  PRPP biosynthesis, ribose-5P => PRPP (M00005)
  Pentose phosphate pathway, oxidative phase, glucose-6P => ribulose-5P (M00006)
  Pentose phosphate pathway, non-oxidative phase, fructose-6P => ribose-5P (M00007)
